# beta-Lactam resistance - Rugamonas sp. DEMB1
KEGG pathway rug01501
Organism: Rugamonas sp. DEMB1 (Prokaryotes > Bacteria > Betaproteobacteria > Rugamonas)
Genes are placed on KEGG's reference pathway by orthology. The organism may not use every step.
Class: Human Diseases > Drug resistance: antimicrobial

The beta-lactam antibiotics are the most widely used group of antibiotics, which exert their effect by interfering with the structural crosslinking of peptidoglycans in bacterial cell walls. Over the past decades, a rapid increase in the number of beta-lactam-resistant clinical isolates is observed. Bacterial resistance to beta-lactam antibiotics can be achieved by any of the following strategies: producing inactivating enzymes called beta-lactamases, altering the beta-lactam targets of penicillin-binding proteins (PBPs), reducing transport of beta-lactams into the periplasmic space via changes in porins, and using the mechanisms for exclusion of beta-lactams by way of efflux pumps. Resistance may result from intrinsic properties of organisms, through gene mutations, and through plasmid- and transposon-specified genes.

[Interactions and regulation (reference wiring, genes placed by orthology)]
Key: -> activation, -| inhibition, => induced expression, =| repressed expression, --- binding, -+- dissociation, ..> indirect effect, -/- lost interaction, ... state change.
QC826_00975 [ampC] -| beta-Lactam antibiotics
beta-Lactam antibiotics -> QC826_22270 [ampG]/QC826_25160 [ampG]/QC826_29910 [ampG] (indirect effect)
QC826_22270 [ampG]/QC826_25160 [ampG]/QC826_29910 [ampG] -> nagZ (indirect effect)

[Genes]
QC826_22270: MFS transporter [K08218]
QC826_25160: AmpG family muropeptide MFS transporter [K08218]
QC826_29910: MFS transporter [K08218]
nagZ (QC826_22265): beta-N-acetylhexosaminidase [K01207; EC 3.2.1.52]
QC826_00975: beta-lactamase [K01467; EC 3.5.2.6]
